Organism: Salipiger mucosus DSM 16094. Proteins placed by automatic annotation (unreviewed entries).

Sub-pathway: D-ribose 5-phosphate from beta-D-ribopyranose
Step 2 of 2: ribokinase (EC 2.7.1.15). Genes: rbsK (Salmuc_05192, S9QS05)
  D-ribose + ATP = D-ribose 5-phosphate + ADP + H(+) [RHEA:13697]

Pathway: D-ribose degradation (carbohydrate metabolism) in Salipiger mucosus DSM 16094.
